Organism: Penicillium polonicum. Proteins placed by automatic annotation (unreviewed entries).

Member: glutamate synthase (NADH) (EC 1.4.1.14). Genes: PENPOL_c005G01769 (A0A1V6NN88)
  2 L-glutamate + NAD(+) = L-glutamine + 2-oxoglutarate + NADH + H(+) [RHEA:13753]

Pathway: nitrogen metabolism (energy metabolism) in Penicillium polonicum.
